Organism: Amycolatopsis marina. Proteins placed by automatic annotation (unreviewed entries).

Member: beta-ketoacyl-[acyl-carrier-protein] synthase III (EC 2.3.1.180). Genes: fabH (SAMN05216266_12351, A0A1I1CB37)
  malonyl-[ACP] + acetyl-CoA + H(+) = 3-oxobutanoyl-[ACP] + CO2 + CoA [RHEA:12080]
Member: beta-ketoacyl-[acyl-carrier-protein] synthase III (EC 2.3.1.180); branched-chain beta-ketoacyl-[acyl-carrier-protein] synthase (EC 2.3.1.300). Genes: fabH (SAMN05216266_103275, A0A1I0XJW3)
  malonyl-[ACP] + acetyl-CoA + H(+) = 3-oxobutanoyl-[ACP] + CO2 + CoA [RHEA:12080]
  2-methylpropanoyl-CoA + malonyl-[ACP] + H(+) = 4-methyl-3-oxopentanoyl-[ACP] + CO2 + CoA [RHEA:42268]
  3-methylbutanoyl-CoA + malonyl-[ACP] + H(+) = 5-methyl-3-oxohexanoyl-[ACP] + CO2 + CoA [RHEA:42272]
  (2S)-2-methylbutanoyl-CoA + malonyl-[ACP] + H(+) = (4S)-4-methyl-3-oxohexanoyl-[ACP] + CO2 + CoA [RHEA:42276]
Member: beta-ketoacyl-[acyl-carrier-protein] synthase I (EC 2.3.1.41); beta-ketoacyl-[acyl-carrier-protein] synthase II (EC 2.3.1.179). Genes: SAMN05216266_12353 (A0A1I1CEN1)
  a fatty acyl-[ACP] + malonyl-[ACP] + H(+) = a 3-oxoacyl-[ACP] + holo-[ACP] + CO2 [RHEA:22836]
  (9Z)-hexadecenoyl-[ACP] + malonyl-[ACP] + H(+) = 3-oxo-(11Z)-octadecenoyl-[ACP] + holo-[ACP] + CO2 [RHEA:55040]
Other members. Genes: acpP (SAMN05216266_12352, A0A1I1CFI2)

Pathway: fatty acid biosynthesis (lipid metabolism) in Amycolatopsis marina.
